Fatty acid beta-oxidation in Peribacillus deserti

Class: Lipid metabolism. Proteins placed by automatic annotation (unreviewed entries).

Member: 3-hydroxyacyl-CoA dehydrogenase (EC 1.1.1.35). Genes: CUU66_20470 (A0A2N5M1B8)
  a (3S)-3-hydroxyacyl-CoA + NAD(+) = a 3-oxoacyl-CoA + NADH + H(+) [RHEA:22432]
